IMP biosynthesis via de novo pathway in Vicugna pacos

Class: Purine metabolism. Proteins placed by automatic annotation (unreviewed entries).

Sub-pathway: 5-amino-1-(5-phospho-D-ribosyl)imidazole from N(2)-formyl-N(1)-(5-phospho-D-ribosyl)glycinamide
Step 2 of 2: phosphoribosylformylglycinamidine cyclo-ligase (EC 6.3.3.1); phosphoribosylamine--glycine ligase (EC 6.3.4.13); phosphoribosylglycinamide formyltransferase 1 (EC 2.1.2.2). Genes: GART (A0A6I9IMS3)
  2-formamido-N(1)-(5-O-phospho-beta-D-ribosyl)acetamidine + ATP = 5-amino-1-(5-phospho-beta-D-ribosyl)imidazole + ADP + phosphate + H(+) [RHEA:23032]
  5-phospho-beta-D-ribosylamine + glycine + ATP = N(1)-(5-phospho-beta-D-ribosyl)glycinamide + ADP + phosphate + H(+) [RHEA:17453]
  N(1)-(5-phospho-beta-D-ribosyl)glycinamide + (6R)-10-formyltetrahydrofolate = N(2)-formyl-N(1)-(5-phospho-beta-D-ribosyl)glycinamide + (6S)-5,6,7,8-tetrahydrofolate + H(+) [RHEA:15053]

Sub-pathway: 5-amino-1-(5-phospho-D-ribosyl)imidazole-4-carboxamide from 5-amino-1-(5-phospho-D-ribosyl)imidazole-4-carboxylate
Step 2 of 2: adenylosuccinate lyase (EC 4.3.2.2). Genes: ADSL (A0A6I9ICR9)
  N(6)-(1,2-dicarboxyethyl)-AMP = fumarate + AMP [RHEA:16853]
  (2S)-2-[5-amino-1-(5-phospho-beta-D-ribosyl)imidazole-4-carboxamido]succinate = 5-amino-1-(5-phospho-beta-D-ribosyl)imidazole-4-carboxamide + fumarate [RHEA:23920]

Sub-pathway: N(1)-(5-phospho-D-ribosyl)glycinamide from 5-phospho-alpha-D-ribose 1-diphosphate
Step 1 of 2: amidophosphoribosyltransferase (EC 2.4.2.14). Genes: PPAT (A0A6I9HZX4)
  5-phospho-beta-D-ribosylamine + L-glutamate + diphosphate = 5-phospho-alpha-D-ribose 1-diphosphate + L-glutamine + H2O [RHEA:14905]

Not placed at a step:
Other members. Genes: PFAS (A0A6J3AE11)
